EMBL GEMs Mycobacterium holsaticum M7: Redox Metabolism
Organism: Mycobacterium holsaticum M7
9 reactions and 12 genes.
The model file names no subsystems; reactions are grouped by the subsystem or pathway that their identifiers have in BiGG, VMH, KEGG or MetaCyc, so a group may be only a fragment of its pathway.

1. BMNMSHS
   Mycothiol (reduced) + Bimane => 2 H+ + Bimane conjugated mycothiol (mtb)  (cytosol)

2. Cys-1D-myo-inositol 2-deoxy-D-glucopyranoside synthase
   ATP + L-Cysteine + 1D-myo-inositol 2-deoxy-D-glucopyranoside => AMP + 2 H+ + Diphosphate + Cys-1D-myo-inositol 2-deoxy-D-glucopyranoside  (cytosol)
   Genes: WP_069406406.1

3. CYTBD2
   2 H+ [cytosol] + Menaquinol 8 [cytosol] + 0.5 O2 [cytosol] => H2O [cytosol] + Menaquinone 8 [cytosol] + 2 H+ [extracellular space]
   Genes: WP_069406831.1 and WP_069406832.1 and WP_069406834.1 and WP_069408064.1

4. MYCTR
   NADP+ + 2 Mycothiol (reduced) <=> H+ + NADPH + Mycothiol (oxidized - dimer)  (cytosol)
   Genes: WP_069406030.1

5. MYCTR2
   Oxidized glutathione + 2 Mycothiol (reduced) <=> 2 Reduced glutathione + Mycothiol (oxidized - dimer)  (cytosol)
   Genes: WP_069406030.1

6. Peroxidase (multiple substrates), EC 1.11.1.7
   Hydrogen peroxide + Methanol => Formaldehyde + 2 H2O  (cytosol)
   Genes: WP_069404373.1

7. Aldehyde dehydrogenase  formaldehyde  NAD, EC 1.2.1.46
   Formaldehyde + H2O + NAD+ => Formate + 2 H+ + NADH  (cytosol)
   Genes: WP_069404892.1 or WP_069405042.1 or WP_069405109.1 or WP_084223090.1

8. FORMCOAL
   ATP + CoA + Formate => AMP + Formyl-CoA + Diphosphate  (cytosol)

9. Formyl coa hydrolase, EC 3.1.2.10
   Formyl-CoA + H2O => CoA + Formate + H+  (cytosol)
   Genes: WP_069406142.1

Genes: WP_069404892.1, WP_069405042.1, WP_069405109.1, WP_084223090.1, WP_069406406.1, WP_069406831.1, WP_069406832.1, WP_069406834.1, WP_069408064.1, WP_069406142.1, WP_069406030.1, WP_069404373.1